Removal of superoxide radicals

Organism: Corchorus capsularis
Source: Plant Reactome R-CCP-1119403

Inferred computationally, by protein orthology, from the curated rice pathway; names of forms and residue numbers follow that pathway's proteins.

Parent pathway: Reactive oxygen species (ROS) homeostasis

Steps, following the curated links (steps without a link are placed after those that make their inputs):

1. Superoxide dismutase cytosol
Inputs: H+ + O2.-
Outputs: O2 + H2O2
Location: cytosol
Catalysed by: CCACVL1_04695, superoxide dismutase copper chaperone activity
Where:
  O2.- = superoxide
Follows, from another pathway: RBOHs generate superoxide from oxygen in plasma membrane (in Generation of superoxide radicals)
Next: step 2

2. Catalase cytosol
Inputs: 2 H2O2
Outputs: H2O + O2
Location: cytosol
Catalysed by: catalase cytosol
Where:
  catalase cytosol = any of CCACVL1_20454, CCACVL1_16665

3. Superoxide dismutase mt
Inputs: H+ + O2.-
Outputs: O2 + H2O2
Location: mitochondrial matrix
Catalysed by: CCACVL1_22361 [mitochondrion]
Follows, from another pathway: RBOHs generate superoxide from oxygen during respiration in the mitochondria (in Generation of superoxide radicals)

4. Superoxide dismutase plastid
Inputs: 2 H+ [plastid stroma] + O2.- [plastid stroma]
Outputs: H2O2 [plastid stroma] + O2 [plastid]
Catalysed by: SOD/SODCC [plastid], superoxide dismutase activity (EC 1.15.1.1)
Where:
  SOD/SODCC = any of CCACVL1_14654, CCACVL1_10842, CCACVL1_05822
Follows, from another pathway: RBOH generate superoxide from oxygen in plastid (in Generation of superoxide radicals)
Leads on, in another pathway, to: Removal of superoxide radicals

5. peroxidase (oxidase) activity in extracellular matrix
Inputs: H2O2 + 2 phenolic donor
Outputs: 2 phenoxyl radical of a phenolic donor + 2 H2O
Location: extracellular region
Catalysed by: OsPRX95 (CCACVL1_16139), peroxidase activity (EC 1.11.1.7)
Where:
  phenoxyl radical of a phenolic donor = phenolic radical donor
Follows, from another pathway: peroxidase (ROS generating) activity in extracellular matrix (in Generation of superoxide radicals)

Genes (8): CCACVL1_04695, CCACVL1_05822, CCACVL1_10842, CCACVL1_14654, CCACVL1_16139, CCACVL1_16665, CCACVL1_20454, CCACVL1_22361